CTP biosynthesis via de novo pathway in Posidoniimonas polymericola

Class: Pyrimidine metabolism. Proteins placed by automatic annotation (unreviewed entries).

Sub-pathway: UDP from UMP (UMPK route)
Step 1 of 1: UMP kinase (EC 2.7.4.22). Genes: pyrH (Pla123a_32810, A0A5C5YH08)
  UMP + ATP = UDP + ADP [RHEA:24400]

Sub-pathway: CTP from UDP
Step 2 of 2: CTP synthase (glutamine hydrolyzing) (EC 6.3.4.2). Genes: pyrG (Pla123a_38500, A0A5C5YEP2)
  UTP + L-glutamine + ATP + H2O = CTP + L-glutamate + ADP + phosphate + 2 H(+) [RHEA:26426]
  L-glutamine + H2O = L-glutamate + NH4(+) [RHEA:15889]
  UTP + NH4(+) + ATP = CTP + ADP + phosphate + 2 H(+) [RHEA:16597]
